Organism: Bryocella elongata. Proteins placed by automatic annotation (unreviewed entries).

Sub-pathway: GMP from XMP (L-Gln route)
Step 1 of 1: GMP synthase (glutamine-hydrolyzing) (EC 6.3.5.2). Genes: guaA (SAMN05421819_4284, A0A1H6C886)
  XMP + L-glutamine + ATP + H2O = GMP + L-glutamate + AMP + diphosphate + 2 H(+) [RHEA:11680]

Pathway: GMP biosynthesis (purine metabolism) in Bryocella elongata.
